Pathway: Thiamine metabolism - Staphylococcus muscae
KEGG pathway smus00730
Organism: Staphylococcus muscae (Prokaryotes > Bacteria > Bacilli > Staphylococcus)
Genes are placed on KEGG's reference pathway by orthology. The organism may not use every step.
Only part of this genome's gene assignments is listed here.
Class: Metabolism > Metabolism of cofactors and vitamins

[Thiamine salvage pathway, HMP/HET => TMP (module M00899, complete in this genome)]
Step 1: 5-(2-Hydroxyethyl)-4-methylthiazole => 4-Methyl-5-(2-phosphooxyethyl)thiazole. ATP + 5-(2-Hydroxyethyl)-4-methylthiazole <=> ADP + 4-Methyl-5-(2-phosphooxyethyl)thiazole (R04448, EC 2.7.1.50). Catalysed by hydroxyethylthiazole kinase: C7J88_04730.
Step 2: New starting compound: 4-Amino-5-hydroxymethyl-2-methylpyrimidine => 4-Amino-2-methyl-5-(phosphooxymethyl)pyrimidine. ATP + 4-Amino-5-hydroxymethyl-2-methylpyrimidine <=> ADP + 4-Amino-2-methyl-5-(phosphooxymethyl)pyrimidine (R03471, EC 2.7.1.49). Catalysed by hydroxymethylpyrimidine/phosphomethylpyrimidine kinase: thiD (C7J88_04735).
Step 3: 4-Amino-2-methyl-5-(phosphooxymethyl)pyrimidine => 4-Amino-5-hydroxymethyl-2-methylpyrimidine diphosphate. ATP + 4-Amino-2-methyl-5-(phosphooxymethyl)pyrimidine <=> ADP + 4-Amino-5-hydroxymethyl-2-methylpyrimidine diphosphate (R04509, EC 2.7.4.7). Catalysed by hydroxymethylpyrimidine/phosphomethylpyrimidine kinase: thiD.
Step 4: 4-Amino-5-hydroxymethyl-2-methylpyrimidine diphosphate + 4-Methyl-5-(2-phosphooxyethyl)thiazole => Thiamin monophosphate. 4-Amino-5-hydroxymethyl-2-methylpyrimidine diphosphate + 4-Methyl-5-(2-phosphooxyethyl)thiazole <=> Diphosphate + Thiamin monophosphate (R03223, EC 2.5.1.3). Catalysed by thiamine-phosphate pyrophosphorylase: C7J88_04725.

[Thiamine biosynthesis, prokaryotes, AIR (+ DXP/glycine) => TMP/TPP (module M00895, partly present)]
Step 1: Sulfur-carrier protein => Adenylyl-[sulfur-carrier protein]. Sulfur-carrier protein + ATP <=> Adenylyl-[sulfur-carrier protein] + Diphosphate (R07459, EC 2.7.7.73). Catalysed by sulfur carrier protein ThiS adenylyltransferase: C7J88_08795.
Step 2: Adenylyl-[sulfur-carrier protein] => Thiocarboxy-[sulfur-carrier protein]. [Enzyme]-S-sulfanylcysteine + Adenylyl-[sulfur-carrier protein] + Reduced acceptor <=> AMP + Thiocarboxy-[sulfur-carrier protein] + [Enzyme]-cysteine + Acceptor (R07461, EC 2.8.1.4). Catalysed by tRNA uracil 4-sulfurtransferase: C7J88_03220.
Step 3: New starting compound: Glycine => Iminoglycine. Glycine + Oxygen <=> Iminoglycine + Hydrogen peroxide (R07463, EC 1.4.3.19). Catalysed by glycine oxidase: thiO (C7J88_06985).
Step 4: 1-Deoxy-D-xylulose 5-phosphate + Iminoglycine + Thiocarboxy-[sulfur-carrier protein] => 2-[(2R,5Z)-2-Carboxy-4-methylthiazol-5(2H)-ylidene]ethyl phosphate. 1-Deoxy-D-xylulose 5-phosphate + Iminoglycine + Thiocarboxy-[sulfur-carrier protein] <=> 2-[(2R,5Z)-2-Carboxy-4-methylthiazol-5(2H)-ylidene]ethyl phosphate + Sulfur-carrier protein + 2 H2O (R10247, EC 2.8.1.10). Catalysed by thiazole synthase: C7J88_08790.
Step 5: 2-[(2R,5Z)-2-Carboxy-4-methylthiazol-5(2H)-ylidene]ethyl phosphate <=> 2-(2-Carboxy-4-methylthiazol-5-yl)ethyl phosphate (R09977, EC 5.3.99.10). Catalysed by thiazole tautomerase (transcriptional regulator TenI): C7J88_08780.
Step 6: New starting compound: Aminoimidazole ribotide => 4-Amino-2-methyl-5-(phosphooxymethyl)pyrimidine. Reaction R03472.
Step 7: 4-Amino-2-methyl-5-(phosphooxymethyl)pyrimidine => 4-Amino-5-hydroxymethyl-2-methylpyrimidine diphosphate. Reaction R04509 (thiD), as in step 3 of module M00899.
Step 8: 4-Amino-5-hydroxymethyl-2-methylpyrimidine diphosphate + 2-(2-Carboxy-4-methylthiazol-5-yl)ethyl phosphate => Thiamin monophosphate. 4-Amino-5-hydroxymethyl-2-methylpyrimidine diphosphate + 2-(2-Carboxy-4-methylthiazol-5-yl)ethyl phosphate <=> Thiamin monophosphate + Diphosphate + CO2 (R10712, EC 2.5.1.3). Catalysed by thiamine-phosphate pyrophosphorylase: C7J88_04725.
Step 9: Thiamin monophosphate => Thiamin diphosphate. Reaction R00617.

[Further reactions]
* Thiamin monophosphate => Thiamine. Thiamin monophosphate + H2O <=> Thiamine + Orthophosphate (R02135, EC 3.1.3.1, 3.1.3.100). Catalysed by alkaline phosphatase: C7J88_06755; ribosome biogenesis GTPase / thiamine phosphate phosphatase: rsgA (C7J88_00930).
* Thiamine => Thiamin diphosphate. ATP + Thiamine <=> AMP + Thiamin diphosphate (R00619, EC 2.7.6.2). Catalysed by thiamine pyrophosphokinase: C7J88_00940.
* Thiamin diphosphate => Thiamin monophosphate. Thiamin diphosphate + H2O <=> Thiamin monophosphate + Orthophosphate (R00615, EC 3.6.1.-). Catalysed by ribosome biogenesis GTPase / thiamine phosphate phosphatase: rsgA.
* Thiamin diphosphate => Thiamin triphosphate. Thiamin diphosphate + ADP <=> Thiamin triphosphate + AMP (R11319, EC 2.7.4.3). Catalysed by adenylate kinase: C7J88_05365.
* Thiamine => 4-Amino-5-hydroxymethyl-2-methylpyrimidine + 5-(2-Hydroxyethyl)-4-methylthiazole. Thiamine + H2O <=> 4-Amino-5-hydroxymethyl-2-methylpyrimidine + 5-(2-Hydroxyethyl)-4-methylthiazole + H+ (R02133, EC 3.5.99.2). Catalysed by thiaminase (transcriptional activator TenA): tenA (C7J88_05960).
* 4-Amino-5-aminomethyl-2-methylpyrimidine => 4-Amino-5-hydroxymethyl-2-methylpyrimidine. 4-Amino-5-aminomethyl-2-methylpyrimidine + H2O <=> 4-Amino-5-hydroxymethyl-2-methylpyrimidine + Ammonia (R09993, EC 3.5.99.2). Catalysed by thiaminase (transcriptional activator TenA): tenA.
* D-Glyceraldehyde 3-phosphate + Pyruvate => 1-Deoxy-D-xylulose 5-phosphate. Pyruvate + D-Glyceraldehyde 3-phosphate <=> 1-Deoxy-D-xylulose 5-phosphate + CO2 (R05636, EC 2.2.1.7). Catalysed by 1-deoxy-D-xylulose-5-phosphate synthase: C7J88_02405.
* [Enzyme]-cysteine + L-Cysteine => [Enzyme]-S-sulfanylcysteine. [Enzyme]-cysteine + L-Cysteine <=> [Enzyme]-S-sulfanylcysteine + L-Alanine (R07460, EC 2.8.1.7). Catalysed by cysteine desulfurase: C7J88_01910, C7J88_03225.

[Modules complete in this genome]
* Thiamine salvage pathway, HMP/HET => TMP (M00899)
